Dafachronic acid biosynthesis in Harpegnathos saltator

Class: Steroid hormone biosynthesis. Proteins placed by automatic annotation (unreviewed entries).

Member: cholesterol 7-desaturase (EC 1.14.19.21). Genes: EAI_06535 (E2BW84)
  cholesterol + NADPH + O2 + H(+) = 7-dehydrocholesterol + NADP(+) + 2 H2O [RHEA:45024]
  cholesterol + NADH + O2 + H(+) = 7-dehydrocholesterol + NAD(+) + 2 H2O [RHEA:51644]
